EMBL GEMs Limnohabitans planktonicus II D5, a genome-scale metabolic model of Limnohabitans planktonicus II D5: subsystems with one or two reactions
The model file names no subsystems; reactions are grouped by the subsystem or pathway that their identifiers have in BiGG, VMH, KEGG or MetaCyc, so a group may be only a fragment of its pathway.

1. 2 succinyl 6 hydroxy 2 4 cyclohexadiene 1 carboxylate synthase, EC 2.2.1.9, 2.5.1.64, 4.1.1.71
   2-Oxoglutarate + H+ + Isochorismate -> 2-Succinyl-6-hydroxy-2,4-cyclohexadiene-1-carboxylate + CO2 + Pyruvate  (cytosol)
Subsystem: Ubiquinone and other terpenoid-quinone biosynthesis

1. 3-oxoadipyl-CoA thiolase, EC 2.3.1.174
   Coenzyme A + 3-Oxoadipyl-CoA -> Acetyl-CoA + Succinyl-CoA  (cytosol)
   Genes: WP_053172076.1 or WP_053174171.1 or WP_053175417.1
Subsystem: Benzoate degradation

1. 4-Aminobutyraldehyde:NAD+ oxidoreductase, EC 1.2.1.3
   4-Aminobutanal + H2O + Nicotinamide adenine dinucleotide phosphate -> 4-Aminobutanoate + 2 H+ + Nicotinamide adenine dinucleotide phosphate - reduced  (cytosol)
   Genes: WP_053169851.1
Subsystem: Urea cycle and metabolism of amino groups

1. Acetolactate decarboxylase, EC 4.1.1.5
   (S)-2-Acetolactate + H+ -> CO2 + R Acetoin  (cytosol)
Subsystem: Carbohydrate Metabolism

1. Acetyl-CoA synthase (propionate), EC 6.2.1.17
   ATP + Coenzyme A + Propionate (n-C3:0) -> AMP + Propanoyl-CoA + Diphosphate  (cytosol)
   Genes: WP_053173124.1
2. (S)-Methylmalonate semialdehyde:NAD+ oxidoreductase (CoA-propanoylating), EC 1.2.1.27
   Coenzyme A + Nicotinamide adenine dinucleotide + (S)-Methylmalonate semialdehyde -> CO2 + Nicotinamide adenine dinucleotide - reduced + Propanoyl-CoA  (cytosol)
   Genes: WP_053173596.1
Subsystem: Propanoate metabolism

1. Deoxycytidine kinase, EC 2.7.1.145, 2.7.1.213, 2.7.1.74
   ATP + Deoxycytidine -> ADP + DCMP + H+  (cytosol)
2. Uricase, EC 1.7.3.3
   2 H2O + O2 + Urate -> Allantoin + CO2 + Hydrogen peroxide  (cytosol)
   Genes: WP_053174892.1
Subsystem: Nucleotides and nucleic acids

1. 4 amino 5 hydroxymethyl 2 methylpyrimidine synthetase
   5-amino-1-(5-phospho-D-ribosyl)imidazole + H2O -> 4-Amino-5-hydroxymethyl-2-methylpyrimidine + Glycolaldehyde + 0.5 O2 + Phosphate  (cytosol)
Subsystem: Coenzymes and prosthetic groups

1. Phosphoribosylaminoimidazole carboxylase, EC 4.1.1.21
   5-amino-1-(5-phospho-D-ribosyl)imidazole + CO2 <-> 5-amino-1-(5-phospho-D-ribosyl)imidazole-4-carboxylate + H+  (cytosol)
   Genes: WP_053169057.1 and WP_053169418.1
Subsystem: IMP Biosynthesis

1. Pyruvate dehydrogenase (dihydrolipoamide dehydrogenase) reversible, EC 1.8.1.4
   Nicotinamide adenine dinucleotide + Dihydrolipoamide -> H+ + Nicotinamide adenine dinucleotide - reduced + Lipoamide  (cytosol)
   Genes: WP_053176517.1
2. Oxoglutarate dehydrogenase (lipoamide), EC 1.2.4.2
   2-Oxoglutarate + H+ + Lipoamide <-> CO2 + S Succinyldihydrolipoamide  (cytosol)
   Genes: WP_053176523.1
Subsystem: TCA cycle

1. Alcohol dehydrogenase  glycerol  NADP, EC 1.1.1.72
   D-Glyceraldehyde + H+ + Nicotinamide adenine dinucleotide phosphate - reduced -> Glycerol + Nicotinamide adenine dinucleotide phosphate  (cytosol)
   Genes: WP_053173062.1
2. D-Glyceraldehyde dehydrogenase, EC 1.2.1.3
   D-Glyceraldehyde + H2O + Nicotinamide adenine dinucleotide -> (R)-Glycerate + 2 H+ + Nicotinamide adenine dinucleotide - reduced  (cytosol)
   Genes: WP_053169851.1 or WP_053176883.1
Subsystem: Glycerolipid metabolism

1. Betaine-aldehyde dehydrogenase, EC 1.2.1.8
   Betaine aldehyde + H2O + Nicotinamide adenine dinucleotide phosphate -> Glycine betaine + 2 H+ + Nicotinamide adenine dinucleotide phosphate - reduced  (cytosol)
2. CHOLINE-SULFATASE-RXN, EC 3.1.6.6
   H2O + Choline sulfate -> Choline + H+ + Sulfate  (cytosol)
   Genes: WP_083451049.1
Subsystem: Alternate Carbon and Nitrogen source, Amines and Polyamines Metabolism

1. Beta-glucoside kinase
   ATP + H2O + Cellobiose -> ADP + D-Glucose 6-phosphate + D-Glucose + H+  (cytosol)
2. Alpha glucosidase, EC 3.2.1.20
   H2O + Maltose -> 2 D-Glucose  (cytosol)
Subsystem: Starch and sucrose metabolism

1. Cellobiose phosphorylase, EC 2.4.1.20
   Phosphate + Cellobiose <-> D-Glucose 1-phosphate + D-Glucose  (cytosol)
   Genes: WP_053175210.1
Subsystem: Cellulose Metabolism

1. Choline dehydrogenase, EC 1.1.1.1
   Choline + Nicotinamide adenine dinucleotide -> Betaine aldehyde + H+ + Nicotinamide adenine dinucleotide - reduced  (cytosol)
   Genes: WP_053169004.1 or WP_053173340.1 or WP_053174937.1
2. G glutamyltransferase, EC 2.3.2.2
   L-Alanine + Reduced glutathione -> Cys-Gly + 5 L Glutamyl L alanine  (cytosol)
   Genes: WP_053170844.1 and WP_053175436.1
Subsystem: Other Amino Acid Metabolism

1. Choline sulfate ABC transporter
   ATP [cytosol] + H2O [cytosol] + Choline sulfate [periplasm] -> ADP [cytosol] + H+ [cytosol] + Phosphate [cytosol] + Choline sulfate [cytosol]
Subsystem: Transport, ABC system

1. Cyanophycinase
   2 H2O + Cyanophycin (multi-Larginyl-poli [L--aspartic acid]) polimer (n+2) -> L-Arginine + L-Aspartate + Cyanophycin (multi-Larginyl-poli [L--aspartic acid]) polimer (n)  (cytosol)
2. Cyanophycin sinthetase
   L-Arginine + L-Aspartate + 2 ATP + Cyanophycin (multi-Larginyl-poli [L--aspartic acid]) polimer (n) -> 2 ADP + 2 H+ + 2 Phosphate + Cyanophycin (multi-Larginyl-poli [L--aspartic acid]) polimer (n+2)  (cytosol)
   Genes: WP_053173924.1
Subsystem: cyanophycin metabolism

1. Palmitoyl CoA desaturase  n C160CoA   n C161CoA, EC 1.14.19.1
   H+ + Nicotinamide adenine dinucleotide phosphate - reduced + O2 + Palmitoyl-CoA (n-C16:0CoA) -> 2 H2O + Hexadecenoyl-CoA (n-C16:1CoA) + Nicotinamide adenine dinucleotide phosphate  (cytosol)
Subsystem: Fatty Acid Metabolism

1. 1,2-Dihydroxy-1,2-dihydrophenylacetyl-CoA Hydratase/Isomerase/Ketothiolase complex
   Coenzyme A + 2 H2O + 1,2-Dihydroxy-1,2-dihydrophenylacetyl-CoA -> (3S)-3-Hydroxyadipyl-CoA + Acetyl-CoA + H+ + H2  (cytosol)
   Genes: (WP_053172076.1 and WP_053173816.1 and WP_053176903.1) or (WP_053173592.1 and WP_053173816.1 and WP_053173947.1)
Subsystem: Phenylacetyl-CoA pathway

1. GTP cyclohydrolase II
   GTP + 3 H2O -> Formate + 2 H+ + Diphosphate + 2 5 Diamino 6 hydroxy 4 5 phosphoribosylamino pyrimidine  (cytosol)
   Genes: WP_053176633.1
2. Diaminohydroxyphosphoribosylaminopyrimidine deaminase
   H+ + H2O + 2 5 Diamino 6 hydroxy 4 5 phosphoribosylamino pyrimidine -> 5-Amino-6-(5'-phosphoribosylamino)uracil + Ammonium  (cytosol)
   Genes: WP_053176947.1
Subsystem: Riboflavin metabolism

1. Formate dehydrogenase, EC 1.2.1.2
   Formate + Nicotinamide adenine dinucleotide -> CO2 + Nicotinamide adenine dinucleotide - reduced  (cytosol)
   Genes: (WP_053171254.1 and WP_053173812.1) or (WP_053173804.1 and WP_053173812.1)
Subsystem: Methane metabolism

1. Formate Dehydrogenase(Ferredoxin dependent)
   CO2 + H+ + Ferredoxin (reduced form 4:2) -> Formate + Ferredoxin (oxidized form 4:2)  (cytosol)
   Genes: WP_053173787.1
Subsystem: Wood Ljungadhl Pathway

1. GGLUCT2
   5 L Glutamyl L alanine -> L-Alanine + 5-Oxoproline  (cytosol)
Subsystem: Membrane Metabolism

1. Beta-glucuronidase (tryptophanyl)
   H2O + Tryptophanyl-beta-D-glucuronide -> D-Glucuronate + H+ + L-Tryptophan  (cytosol)
2. Glucuronosyltransferase (tryptophanyl)
   L-Tryptophan + UDP-D-glucuronate <-> UDP + Tryptophanyl-beta-D-glucuronide  (cytosol)
Subsystem: Galactose metabolism

1. Glycolate oxidase, EC 1.1.3.15
   Glycolate + O2 -> Glyoxylate + Hydrogen peroxide  (cytosol)
   Genes: WP_053171791.1 or (WP_053172666.1 and WP_053173325.1 and WP_053173327.1)
2. Glyoxylate oxidase
   Glyoxylate + H2O + Nicotinamide adenine dinucleotide -> 2 H+ + Nicotinamide adenine dinucleotide - reduced + Oxalate  (cytosol)
   Genes: WP_053169851.1 or WP_053176883.1
Subsystem: Glyoxylate and dicarboxylate metabolism

1. Glyoxalase I; Ni-dependent, EC 4.4.1.5
   (R)-S-Lactoylglutathione <-> Reduced glutathione + Methylglyoxal  (cytosol)
   Genes: WP_053169860.1
Subsystem: Calvin cycle/Pentose phosphate pathway

1. Glutathione peridoxase, EC 1.11.1.9
   2 Reduced glutathione + Hydrogen peroxide -> Oxidized glutathione + 2 H2O  (cytosol)
   Genes: WP_053172874.1 or WP_083451214.1
2. 5-Oxoproline amidohydrolase (ATP-hydrolysing) (ir), EC 3.5.2.9
   ATP + 2 H2O + 5-Oxoproline -> ADP + L-Glutamate + H+ + Phosphate  (cytosol)
   Genes: WP_053171616.1 or WP_053174219.1
Subsystem: Glutathione metabolism

1. Hydroxymethylglutaryl-CoA lyase, EC 4.1.3.4
   Hydroxymethylglutaryl CoA -> Acetoacetate + Acetyl-CoA  (cytosol)
   Genes: WP_053168769.1 or WP_053172348.1
2. 2C-methyl-D-erythritol 2,4 cyclodiphosphate dehydratase
   2-C-methyl-D-erythritol 2,4-cyclodiphosphate + Nicotinamide adenine dinucleotide phosphate - reduced -> 1-hydroxy-2-methyl-2-(E)-butenyl 4-diphosphate + H2O + Nicotinamide adenine dinucleotide phosphate  (cytosol)
   Genes: WP_053176496.1
Subsystem: Terpenoid backbone biosynthesis

1. Laminarinase (extracellular)
   14 H2O + Laminarin (n=30 repeat units, beta -1,3 glc) -> 15 Laminaribiose  (extracellular space)
   Genes: WP_053168621.1
Subsystem: Laminarine Metabolism

1. 5-Methylcytosine aminohydrolase, EC 3.5.4.1
   H+ + H2O + 5-Methylcytosine <-> Ammonium + Thymine  (cytosol)
   Genes: WP_053176224.1
Subsystem: Nucleotide Metabolism

1. 2C-methyl-D-erythritol 2,4 cyclodiphosphate dehydratase
   2-C-methyl-D-erythritol 2,4-cyclodiphosphate + H+ -> 1-hydroxy-2-methyl-2-(E)-butenyl 4-diphosphate + H2O  (cytosol)
   Genes: WP_053176496.1
Subsystem: Polyprenyl Metabolism

1. Myo Inositol 1 phosphate synthase, EC 5.5.1.4
   D-Glucose 6-phosphate -> 1D-myo-Inositol 1-phosphate  (cytosol)
   Genes: WP_053177023.1
Subsystem: Inositol phosphate metabolism

1. Methylmalonate-semialdehyde dehydrogenase (malonic semialdehyde), EC 1.2.1.27
   Coenzyme A + Malonate semialdehyde + Nicotinamide adenine dinucleotide -> Acetyl-CoA + CO2 + Nicotinamide adenine dinucleotide - reduced  (cytosol)
   Genes: WP_053173596.1
Subsystem: Inositol Metabolism

1. Ammomnium proton dissociation
   H+ + Ammonia <-> Ammonium  (cytosol)
   Genes: none (spontaneous)
Subsystem: Other

1. Nucleoside-triphosphatase (ATP), EC 3.6.4.9
   ATP + H2O -> ADP + H+ + Phosphate  (cytosol)
   Genes: WP_053170155.1 or WP_053176589.1 or WP_053176722.1
2. ATP maintenance requirement, EC 3.6.1.15, 3.6.1.3, 3.6.1.5
   ATP + H2O -> ADP + H+ + Phosphate  (cytosol)
   Genes: none (spontaneous)
Subsystem: Biomass and maintenance functions

1. Ornithine transacetylase, EC 2.3.1.35
   N2-Acetyl-L-ornithine + L-Glutamate <-> N-Acetyl-L-glutamate + Ornithine  (cytosol)
   Genes: WP_053169305.1 or WP_053171735.1
Subsystem: Amino Acid Metabolism

1. Phenylacetic acid transport via outer membrane porin
   Phenylacetic acid [extracellular space] <-> Phenylacetic acid [periplasm]
   Genes: WP_053174857.1
Subsystem: Aromatic Acid Breakdown

1. Pyruvate dehydrogenase (lipoamide), EC 1.2.4.1
   H+ + Pyruvate + Lipoamide -> CO2 + S-Acetyldihydrolipoamide  (cytosol)
   Genes: WP_053175717.1
2. Pyruvate dehydrogenase (dihydrolipoamide) reversible, EC 2.3.1.12
   Coenzyme A + S-Acetyldihydrolipoamide <-> Acetyl-CoA + Dihydrolipoamide  (cytosol)
   Genes: WP_053175720.1
Subsystem: Gluconeogenesis

1. Phenylacetyl-CoA oxygenase/reductase
   H2 + O2 + Phenylacetyl-CoA -> 1,2-Dihydroxy-1,2-dihydrophenylacetyl-CoA  (cytosol)
Subsystem: Phenylalanine metabolism

1. Polyphosphate kinase
   ATP + Diphosphate -> ADP + Inorganic triphosphate  (cytosol)
   Genes: WP_053170973.1 or WP_053170987.1
2. Polyphosphate kinase
   ATP + Phosphate -> ADP + Diphosphate  (cytosol)
   Genes: WP_053170973.1
Subsystem: Respiration

1. Pyridoxine oxidase, EC 1.4.3.5
   O2 + Pyridoxine -> Hydrogen peroxide + Pyridoxal  (cytosol)
   Genes: WP_053169870.1 or WP_053176628.1
Subsystem: Vitamin B6 metabolism

1. Pyridoxal oxidase, EC 1.4.3.5
   2 Hydrogen peroxide + Pyridoxamine -> 2 H2O + Ammonium + 0.5 O2 + Pyridoxal  (cytosol)
   Genes: WP_053169870.1
Subsystem: Pyridoxine Metabolism

1. Ribitol transport in via proton symporter
   H+ [extracellular space] + Ribitol [extracellular space] -> H+ [cytosol] + Ribitol [cytosol]
2. Ribitol dehydrogenase, EC 1.1.1.56
   Nicotinamide adenine dinucleotide + Ribitol <-> H+ + Nicotinamide adenine dinucleotide - reduced + D-Ribulose  (cytosol)
   Genes: WP_053172903.1
Subsystem: Pentose and glucuronate interconversions

1. D-sorbitol transport via PEP:Pyr PTS
   Phosphoenolpyruvate [cytosol] + D-Sorbitol [extracellular space] -> Pyruvate [cytosol] + D-Sorbitol 6-phosphate [cytosol]
Subsystem: PEP-dependent transporter

1. D sorbitol transport in via proton symport
   H+ [extracellular space] + D-Sorbitol [extracellular space] -> H+ [cytosol] + D-Sorbitol [cytosol]
Subsystem: Secondary transporters

1. Serine-pyruvate aminotransferase, EC 2.6.1.51
   Pyruvate + L-Serine <-> L-Alanine + Hydroxypyruvate  (cytosol)
   Genes: WP_053170352.1
Subsystem: Alanine, aspartate and glutamate metabolism

1. Succinyl-coA reductase (NADPH), EC 1.2.1.76
   H+ + Nicotinamide adenine dinucleotide phosphate - reduced + Succinyl-CoA <-> Coenzyme A + Nicotinamide adenine dinucleotide phosphate + Succinic semialdehyde  (cytosol)
   Genes: WP_053170083.1
Subsystem: Oxidoreduction of electron transfer metabolites

1. Succinate transport via ABC system
   ATP [cytosol] + H2O [cytosol] + Succinate [extracellular space] -> ADP [cytosol] + H+ [cytosol] + Phosphate [cytosol] + Succinate [cytosol]
   Genes: WP_053169796.1
Subsystem: SUCC transport

1. Hydrogen peroxide reductase (thioredoxin), EC 1.11.1.16
   Hydrogen peroxide + Reduced thioredoxin -> 2 H2O + Oxidized thioredoxin  (cytosol)
   Genes: (WP_053169059.1 and WP_053176570.1) or (WP_053175325.1 and WP_053176570.1)
Subsystem: Cofactor and Prosthetic Group Metabolism

1. L-threonine transport via ABC system
   ATP [cytosol] + H2O [cytosol] + L-Threonine [extracellular space] -> ADP [cytosol] + H+ [cytosol] + Phosphate [cytosol] + L-Threonine [cytosol]
   Genes: WP_053170319.1 and WP_053170323.1 and WP_053170737.1 and WP_053172093.1 and WP_053174554.1
Subsystem: ATP-driven transport

1. Thiaminase, EC 3.5.99.2
   H2O + Thiamin -> 4-Amino-5-hydroxymethyl-2-methylpyrimidine + 4-Methyl-5-(2-hydroxyethyl)-thiazole + H+  (cytosol)
Subsystem: Thiamine metabolism

1. Tryptophan transaminase, EC 2.6.1.27
   2-Oxoglutarate + L-Tryptophan <-> L-Glutamate + Indolepyruvate  (cytosol)
   Genes: WP_053169824.1 or WP_053172414.1 or WP_053176958.1
Subsystem: Tryptophan metabolism

1. UDP-N-acetyl-D-glucosamine 2-epimerase (Hydrolysis), EC 5.1.3.7
   H2O + UDP-N-acetyl-D-glucosamine -> N-Acetyl-D-mannosamine + H+ + UDP  (cytosol)
   Genes: WP_053170364.1
Subsystem: Aminosugar metabolism

1. Urease, EC 3.5.1.5
   2 H+ + H2O + Urea -> CO2 + 2 Ammonium  (cytosol)
   Genes: WP_053170602.1 and WP_053170605.1 and WP_053170608.1
Subsystem: UREA CYCLE

1. Toluene monooxygenase  pWW0, EC 1.14.13, 1.14.13.
   H+ + Nicotinamide adenine dinucleotide - reduced + O2 + Toluene -> H2O + Nicotinamide adenine dinucleotide + Benzyl alcohol  (cytosol)
Subsystem: Aromatic Compounds Degradation, Toluene Pathway